One subsystem of Gemmobacter-aquarius (paromita98/RECONSTRUCTION-OF-GENOME-SCALE-METABOLIC-MODEL), a genome-scale metabolic model of Paragemmobacter aquarius: 6 reactions and 2 genes.

1. N-(omega)-Hydroxyarginine,NADPH:oxygen oxidoreductase, EC 1.14.13.39
   2 O2 + NADPH + 2 N-(omega)-Hydroxyarginine => 2 H2O + H+ + NADP + 2 Citrulline + 2 NO  (cytosol)

2. L-Citrulline:L-aspartate ligase (AMP-forming), EC 6.3.4.5
   ATP + Citrulline + L-Aspartate => PPi + 2 H+ + AMP + L-Argininosuccinate  (cytosol)
   Genes: NZ_CP028918_1_3623646_3622420

3. 2-(Nomega-L-arginino)succinate arginine-lyase (fumarate-forming), EC 4.3.2.1
   L-Argininosuccinate <=> Fumarate + L-Arginine  (cytosol)
   Genes: NZ_CP028918_1_3332743_3334131

4. L-Arginine,NADPH:oxygen oxidoreductase (nitric-oxide-forming), EC 1.14.13.39
   3 O2 + NADPH + 2 L-Arginine => 2 H2O + H+ + NADP + 2 Citrulline + 2 NO  (cytosol)

5. L-Arginine,NADPH:oxygen oxidoreductase (N-(omega)-hydroxyarginine-forming), EC 1.14.13.39
   H+ + O2 + NADPH + L-Arginine => H2O + NADP + N-(omega)-Hydroxyarginine  (cytosol)

6. L-Arginine,NADPH:oxygen oxidoreductase (nitric-oxide-forming), EC 1.14.13.39
   H+ + 4 O2 + 3 NADPH + 2 L-Arginine => 4 H2O + 3 NADP + 2 Citrulline + 2 NO  (cytosol)

Subsystem: nitric oxide biosynthesis II (mammals)